Lipoprotein biosynthesis (diacylglyceryl transfer) in Fibrisoma limi BUZ 3

Class: Protein modification. Proteins placed by automatic annotation (unreviewed entries).

Member: phosphatidylglycerol--prolipoprotein diacylglyceryl transferase (EC 2.5.1.145). Genes: lgt (BN8_03123, I2GJB1), lgt (BN8_04509, I2GMY2)
  L-cysteinyl-[prolipoprotein] + a 1,2-diacyl-sn-glycero-3-phospho-(1'-sn-glycerol) = an S-1,2-diacyl-sn-glyceryl-L-cysteinyl-[prolipoprotein] + sn-glycerol 1-phosphate + H(+) [RHEA:56712]
